# Mismatch repair - Caldibacillus thermoamylovorans
KEGG pathway bthv03430
Organism: Caldibacillus thermoamylovorans (Prokaryotes > Bacteria > Bacilli > Caldibacillus)
Genes are placed on KEGG's reference pathway by orthology. The organism may not use every step.
Class: Genetic Information Processing > Replication and repair

DNA mismatch repair (MMR) is a highly conserved biological pathway that plays a key role in maintaining genomic stability. MMR corrects DNA mismatches generated during DNA replication, thereby preventing mutations from becoming permanent in dividing cells. MMR also suppresses homologous recombination and was recently shown to play a role in DNA damage signaling. Defects in MMR are associated with genome-wide instability, predisposition to certain types of cancer including HNPCC, resistance to certain chemotherapeutic agents, and abnormalities in meiosis and sterility in mammalian systems. The Escherichia coli MMR pathway has been extensively studied and is well characterized. In E. coli, the mismatch-activated MutS-MutL-ATP complex licenses MutH to incise the nearest unmethylated GATC sequence. UvrD and an exonuclease generate a gap. This gap is filled by pol III and DNA ligase. The GATC sites are then methylated by Dam. Several human MMR proteins have been identified based on their homology to E. coli MMR proteins. These include human homologs of MutS and MutL. Although E. coli MutS and MutL proteins are homodimers, human MutS and MutL homologs are heterodimers. The role of hemimethylated dGATC sites as a signal for strand discrimination is not conserved from E. coli to human. Human MMR is presumed to be nick-directed in vivo, and is thought to discriminate daughter and template strands using a strand-specific nick.

Genes
* mutS (CQJ30_08845): DNA mismatch repair protein MutS [K03555]
* CQJ30_13350: endonuclease MutS2 [K07456]
* CQJ30_08850: DNA mismatch repair endonuclease MutL [K03572]
* CQJ30_07115: DNA helicase UvrD [K03657; EC 5.6.2.4]
* pcrA (CQJ30_03500): DNA helicase PcrA [K03657; EC 5.6.2.4]
* CQJ30_02685: helicase [K03657; EC 5.6.2.4]
* CQJ30_12015: exodeoxyribonuclease VII large subunit [K03601; EC 3.1.11.6]
* xseB (CQJ30_12010): exodeoxyribonuclease VII small subunit [K03602; EC 3.1.11.6]
* recJ (CQJ30_12805): single-stranded-DNA-specific exonuclease RecJ [K07462; EC 3.1.-.-]
* CQJ30_17910: single-stranded DNA-binding protein [K03111]
* CQJ30_18965: single-stranded DNA-binding protein [K03111]
* CQJ30_13575: DNA polymerase III subunit alpha [K02337; EC 2.7.7.7]
* polC (CQJ30_08440): PolC-type DNA polymerase III [K03763; EC 2.7.7.7]
* CQJ30_00010: DNA polymerase III subunit beta [K02338; EC 2.7.7.7]
* CQJ30_00125: DNA polymerase III subunit gamma/tau [K02343; EC 2.7.7.7]
* CQJ30_12545: DNA polymerase III subunit delta [K02340; EC 2.7.7.7]
* CQJ30_00180: DNA polymerase III subunit delta' [K02341; EC 2.7.7.7]
* CQJ30_04060: DNA polymerase III subunit epsilon [K02342; EC 2.7.7.7]
* ligA (CQJ30_03505): DNA ligase (NAD(+)) LigA [K01972; EC 6.5.1.2]
